MapMan bin: RNA processing > RNA 3'-end processing > mRNA polyadenylation > poly(A) RNA polymerase activity > poly(A) RNA polymerase
Species: Oryza sativa Kitaake
Database: MapMan bin assignment (PLAZA 5.0)
Identifier: 16.3.1.1.1
Parent bin: RNA processing > RNA 3'-end processing > mRNA polyadenylation > poly(A) RNA polymerase activity

Genes assigned to this bin (7):
- OsKitaake01g294100
- OsKitaake02g097000
- OsKitaake03g155200
- OsKitaake04g241200
- OsKitaake06g135000
- OsKitaake06g186700
- OsKitaake07g280500
